# Cell cycle organisation > germline development > male germ cell division > transcription factor (DUO1)

Organism: Calamus simplicifolius
Source: MapMan bin assignment (PLAZA 5.0)

Genes assigned to this bin (3):
- CALSI_Maker00041724
- CALSI_Maker00004881
- CALSI_Maker00045641

Identifier: 13.7.1.1
Parent bin: Cell cycle organisation > germline development > male germ cell division
